MapMan bin: Multi-process regulation > phosphatidylinositol and inositol phosphate system > biosynthesis > inositol phosphate kinase activities > inositol polyphosphate kinase (ITPK)
Species: Fragaria vesca
Database: MapMan bin assignment (PLAZA 5.0)
Identifier: 27.5.1.5.3
Parent bin: Multi-process regulation > phosphatidylinositol and inositol phosphate system > biosynthesis > inositol phosphate kinase activities

Genes assigned to this bin (4):
FvH4_2g03090, FvH4_5g22490, FvH4_5g33450, FvH4_7g34131
